ATXN1: predicted functional interactions
Reactome functional interaction network. Organism: Homo sapiens.

ATXN1 has a predicted functional interaction (classifier score) with ATXN1L (0.92), BASP1 (0.91), CDK11B (0.91), CDK2 (0.91), CIC (0.97), DNAJB6 (0.91), ELK3 (0.91), FEV (0.91), GSK3B (0.91), HNRNPL (0.91), HSPA1A (0.91), HSPA8 (0.91), KAT5 (0.91), KDM1A (0.91), KLF12 (0.91), MLF2 (0.91), NCOR2 (0.91), NFIA (0.91), NFIC (0.91), NFIX (0.91), PAX9 (0.91), PQBP1 (0.89), PSMC3 (0.91), RELA (0.91), RELB (0.91), SFN (0.91), SPEN (0.91), UBE2I (0.91), YWHAB (0.91), YWHAQ (0.91), YWHAZ (0.91), ZNF609 (0.91).